AMP biosynthesis via de novo pathway in Rhodothermus marinus DSM 4252

Class: Purine metabolism. Proteins placed by automatic annotation (unreviewed entries).

Sub-pathway: AMP from IMP
Step 1 of 2: adenylosuccinate synthase (EC 6.3.4.4). Genes: purA (Rmar_1452, D0MIN1)
  IMP + L-aspartate + GTP = N(6)-(1,2-dicarboxyethyl)-AMP + GDP + phosphate + 2 H(+) [RHEA:15753]
Step 2 of 2: adenylosuccinate lyase (EC 4.3.2.2). Genes: Rmar_2151 (D0MDB8)
  N(6)-(1,2-dicarboxyethyl)-AMP = fumarate + AMP [RHEA:16853]
  (2S)-2-[5-amino-1-(5-phospho-beta-D-ribosyl)imidazole-4-carboxamido]succinate = 5-amino-1-(5-phospho-beta-D-ribosyl)imidazole-4-carboxamide + fumarate [RHEA:23920]
